Pathway: Pantothenate and CoA biosynthesis - Mycobacterium mantenii
KEGG pathway mman00770
Organism: Mycobacterium mantenii (Prokaryotes > Bacteria > Actinomycetota > Mycobacterium)
Derived from the reference map by orthology, which does not show that the pathway is active here.
Class: Metabolism > Metabolism of cofactors and vitamins

## Pantothenate biosynthesis, valine/L-aspartate => pantothenate (module M00119, complete in this genome)
1) L-Valine <=> 3-Methyl-2-oxobutanoic acid. L-Valine + 2-Oxoglutarate <=> 3-Methyl-2-oxobutanoic acid + L-Glutamate (R01214, EC 2.6.1.42). Catalysed by branched-chain amino acid aminotransferase: MMAN_16030, ilvE (MMAN_17420).
2) 3-Methyl-2-oxobutanoic acid => 2-Dehydropantoate. 5,10-Methylenetetrahydrofolate + 3-Methyl-2-oxobutanoic acid + H2O <=> Tetrahydrofolate + 2-Dehydropantoate (R01226, EC 2.1.2.11). Catalysed by 3-methyl-2-oxobutanoate hydroxymethyltransferase: panB (MMAN_17680).
3) 2-Dehydropantoate <=> (R)-Pantoate. (R)-Pantoate + NADP+ <=> 2-Dehydropantoate + NADPH + H+ (R02472, EC 1.1.1.169). Catalysed by 2-dehydropantoate 2-reductase: MMAN_05640, MMAN_33400.
4) New starting compound: L-Aspartate => beta-Alanine. L-Aspartate <=> beta-Alanine + CO2 (R00489, EC 4.1.1.11). Catalysed by aspartate 1-decarboxylase: panD (MMAN_47540).
5) (R)-Pantoate + beta-Alanine => Pantothenate. ATP + (R)-Pantoate + beta-Alanine <=> AMP + Diphosphate + Pantothenate (R02473, EC 6.3.2.1). Catalysed by pantoate--beta-alanine ligase: panC (MMAN_47530).

## Coenzyme A biosynthesis, pantothenate => CoA (module M00120, complete in this genome)
1) Pantothenate => D-4'-Phosphopantothenate. ATP + Pantothenate <=> ADP + D-4'-Phosphopantothenate (R03018, EC 2.7.1.33). Catalysed by type I pantothenate kinase: coaA (MMAN_54460); type III pantothenate kinase: coaX (MMAN_47550).
2) D-4'-Phosphopantothenate => (R)-4'-Phosphopantothenoyl-L-cysteine. CTP + D-4'-Phosphopantothenate + L-Cysteine <=> CMP + Diphosphate + (R)-4'-Phosphopantothenoyl-L-cysteine (R04231, EC 6.3.2.5). Catalysed by phosphopantothenoylcysteine decarboxylase / phosphopantothenate---cysteine ligase: coaBC (MMAN_06210).
3) (R)-4'-Phosphopantothenoyl-L-cysteine => Pantetheine 4'-phosphate. (R)-4'-Phosphopantothenoyl-L-cysteine <=> Pantetheine 4'-phosphate + CO2 (R03269, EC 4.1.1.36). Catalysed by phosphopantothenoylcysteine decarboxylase / phosphopantothenate---cysteine ligase: coaBC.
4) Pantetheine 4'-phosphate <=> Dephospho-CoA. ATP + Pantetheine 4'-phosphate <=> Diphosphate + Dephospho-CoA (R03035, EC 2.7.7.3). Catalysed by pantetheine-phosphate adenylyltransferase: coaD (MMAN_01540).
5) Dephospho-CoA => CoA. ATP + Dephospho-CoA <=> ADP + CoA (R00130, EC 2.7.1.24). Catalysed by dephospho-CoA kinase: coaE (MMAN_08650).

## Further reactions
3-Aminopropanal => beta-Alanine. 3-Aminopropanal + NAD+ + H2O <=> beta-Alanine + NADH + H+ (R00904, EC 1.2.1.3). Catalysed by aldehyde dehydrogenase (NAD+): MMAN_21200, aldH (MMAN_22970), MMAN_24570, MMAN_27540, MMAN_28190, MMAN_36710, MMAN_37840, MMAN_38500, MMAN_41550, MMAN_43130, aldA (MMAN_49040), MMAN_51100.
Pantetheine 4'-phosphate <=> Dephospho-CoA. Dephospho-CoA + H2O <=> Pantetheine 4'-phosphate + AMP (R03036, EC 3.6.1.9). Catalysed by nucleoside triphosphate diphosphatase: mazG (MMAN_53800).
CoA + Apo-[acyl-carrier protein] => Acyl-carrier protein + Adenosine 3',5'-bisphosphate. CoA + Apo-[acyl-carrier protein] <=> Adenosine 3',5'-bisphosphate + Acyl-carrier protein (R01625, EC 2.7.8.7). Catalysed by holo-[acyl-carrier protein] synthase: acpS (MMAN_24510).
Pyruvate => (S)-2-Acetolactate. (S)-2-Acetolactate + CO2 <=> 2 Pyruvate (R00226, EC 2.2.1.6). Catalysed by acetolactate synthase I/II/III large subunit: ilvB (MMAN_01120), MMAN_01550, MMAN_31280, MMAN_36570, MMAN_38510, ilvX (MMAN_48520); acetolactate synthase I/III small subunit: ilvH (MMAN_01130).
(S)-2-Acetolactate => (R)-2,3-Dihydroxy-3-methylbutanoate. (R)-2,3-Dihydroxy-3-methylbutanoate + NADP+ <=> (S)-2-Acetolactate + NADPH + H+ (R04439, EC 1.1.1.86). Catalysed by ketol-acid reductoisomerase: ilvC (MMAN_01140).
(R)-2,3-Dihydroxy-3-methylbutanoate => 3-Methyl-2-oxobutanoic acid. (R)-2,3-Dihydroxy-3-methylbutanoate <=> 3-Methyl-2-oxobutanoic acid + H2O (R04441, EC 4.2.1.9). Catalysed by dihydroxy-acid dehydratase: ilvD (MMAN_37090).
Pantetheine => Pantetheine 4'-phosphate. ATP + Pantetheine <=> ADP + Pantetheine 4'-phosphate (R02971, EC 2.7.1.33). Catalysed by type I pantothenate kinase: coaA; type III pantothenate kinase: coaX.
N-((R)-Pantothenoyl)-L-cysteine => (R)-4'-Phosphopantothenoyl-L-cysteine. ATP + N-((R)-Pantothenoyl)-L-cysteine <=> ADP + (R)-4'-Phosphopantothenoyl-L-cysteine (R04391, EC 2.7.1.33). Catalysed by type I pantothenate kinase: coaA; type III pantothenate kinase: coaX.

## Modules complete in this genome
Valine/isoleucine biosynthesis, pyruvate => valine / 2-oxobutanoate => isoleucine (M00019)
Pantothenate biosynthesis, valine/L-aspartate => pantothenate (M00119)
Coenzyme A biosynthesis, pantothenate => CoA (M00120)
